Organism: Rudanella paleaurantiibacter. Proteins placed by automatic annotation (unreviewed entries).

Sub-pathway: glycine from L-serine
Step 1 of 1: glycine hydroxymethyltransferase (EC 2.1.2.1). Genes: glyA (F5984_07115, A0A7J5U3P1)
  (6R)-5,10-methylene-5,6,7,8-tetrahydrofolate + glycine + H2O = (6S)-5,6,7,8-tetrahydrofolate + L-serine [RHEA:15481]

Pathway: glycine biosynthesis (amino-acid biosynthesis) in Rudanella paleaurantiibacter.
